Tricarboxylic acid cycle in Amycolatopsis decaplanina DSM 44594

Class: Carbohydrate metabolism. Proteins placed by automatic annotation (unreviewed entries).

Sub-pathway: isocitrate from oxaloacetate
Step 1 of 2: citrate synthase (unknown stereospecificity) (EC 2.3.3.16); citrate (Si)-synthase (EC 2.3.3.1). Genes: H074_27363 (M2Z0L0)
  oxaloacetate + acetyl-CoA + H2O = citrate + CoA + H(+) [RHEA:16845]
Step 2 of 2: aconitate hydratase (EC 4.2.1.3). Genes: H074_23745 (M2X4R4)
  citrate = D-threo-isocitrate [RHEA:10336]

Sub-pathway: succinyl-CoA from 2-oxoglutarate (dehydrogenase route)
Step 1 of 1: dihydrolipoyllysine-residue succinyltransferase (EC 2.3.1.61); oxoglutarate dehydrogenase (succinyl-transferring) (EC 1.2.4.2). Genes: kgd (H074_30263, M2YYA0)
  N(6)-[(R)-dihydrolipoyl]-L-lysyl-[protein] + succinyl-CoA = N(6)-[(R)-S(8)-succinyldihydrolipoyl]-L-lysyl-[protein] + CoA [RHEA:15213]
  N(6)-[(R)-lipoyl]-L-lysyl-[protein] + 2-oxoglutarate + H(+) = N(6)-[(R)-S(8)-succinyldihydrolipoyl]-L-lysyl-[protein] + CO2 [RHEA:12188]

Sub-pathway: succinate from succinyl-CoA (ligase route)
Step 1 of 1: succinate--CoA ligase (ADP-forming) (EC 6.2.1.5); succinate--CoA ligase (GDP-forming) (EC 6.2.1.4). Genes: sucD (H074_16387, M2YFZ7), sucC (H074_16382, M2ZJV8)
  succinate + ATP + CoA = succinyl-CoA + ADP + phosphate [RHEA:17661]
  GTP + succinate + CoA = succinyl-CoA + GDP + phosphate [RHEA:22120]

Sub-pathway: fumarate from succinate (eukaryal route)
Step 1 of 1: succinate dehydrogenase (EC 1.3.5.1). Genes: sdhA (H074_20987, M2X9B4)
  a quinone + succinate = fumarate + a quinol [RHEA:40523]

Sub-pathway: (S)-malate from fumarate
Step 1 of 1: fumarate hydratase (EC 4.2.1.2). Genes: fumC (H074_04854, M2ZT16)
  (S)-malate = fumarate + H2O [RHEA:12460]

Not placed at a step:
Other members. Genes: H074_27518 (M2Z1K9)
